# Hippo signaling pathway - fly - Hippoglossus hippoglossus (Atlantic halibut)
KEGG pathway hhip04391
Organism: Hippoglossus hippoglossus (Atlantic halibut) (Eukaryotes > Animals > Fishes > other Teleostei)
Derived from the reference map by orthology, which does not show that the pathway is active here.
Class: Environmental Information Processing > Signal transduction

[Interactions and regulation (reference wiring, genes placed by orthology)]
fjx1 inhibits dchs2/dchs1b/117772910 [DCHS1_2].
llgl2/llgl1 inhibits prkci.
prkci indirectly activates rassf4a/117767391 [RASSF2_4].
rassf4a/117767391 [RASSF2_4] inhibits stk3.
stk3 activates lats2/lats1 and mob1a/117772185 [MOB1] by phosphorylation.
lats2/lats1 inhibits yap1/117774166 [YAP1] by phosphorylation.
actb2 group (actb2, actb1, 117768382 [ACTB_G1], 117768383 [ACTB_G1], 117768384 [ACTB_G1]) indirectly inhibits lats2/lats1.
tp63 activates stk3.
mapk8b group (mapk8b, mapk9, mapk10, mapk8a) indirectly inhibits lats2/lats1.
nf2a/nf2b binds wwc1.
nf2a/nf2b activates sav1.
wwc1 activates sav1.
The complex of yap1/117774166 [YAP1] + tead1b group (tead1b, tead3b, tead1a, tead3a, 117763435 [TEAD]) induces expression of ccne1/ccne2/117770976 [CCNE], myca/mych, wwc1, fjx1 and wnt1.
limd1a/ajuba/117757083 [AJUBA] inhibits sav1 and lats2/lats1.
llgl2/llgl1 indirectly inhibits yap1/117774166 [YAP1].
The complex of tshz3b group (tshz3b, tshz3a, tshz1, 117764656 [TSHZ], 117776422 [TSHZ]) + yap1/117774166 [YAP1] induces expression of myca/mych.

[Genes]
wnt1 (117764987): protein Wnt-1 [K03209]
ppp2r1bb (117772763): serine/threonine-protein phosphatase 2A 65 kDa regulatory subunit A beta isoform [K03456]
117754004: partitioning defective protein 3 [K04237]
117778717: partitioning defective protein 3 [K04237]
ppp2r2ca (117761252): serine/threonine-protein phosphatase 2A regulatory subunit B [K04354]
117768497: serine/threonine-protein phosphatase 2A regulatory subunit B [K04354]
117769067: serine/threonine-protein phosphatase 2A regulatory subunit B [K04354]
ppp2r2ba (117769353): serine/threonine-protein phosphatase 2A regulatory subunit B [K04354]
117771829: serine/threonine-protein phosphatase 2A regulatory subunit B [K04354]
ppp2r2d (117775380): serine/threonine-protein phosphatase 2A regulatory subunit B [K04354]
myca (117754053): transcriptional regulator Myc-A isoform X1 [K04377]
mych (117761588): myelocytomatosis oncogene homolog [K04377]
117768386: serine/threonine-protein phosphatase 2A catalytic subunit beta isoform [K04382; EC 3.1.3.16]
117769402: serine/threonine-protein phosphatase 2A catalytic subunit alpha isoform-like [K04382; EC 3.1.3.16]
ppp2cab (117774459): serine/threonine-protein phosphatase 2A catalytic subunit alpha isoform [K04382; EC 3.1.3.16]
stk3 (117770168): serine/threonine-protein kinase 3 [K04412]
mapk8b (117752542): mitogen-activated protein kinase 8 isoform X1 [K04440; EC 2.7.11.24]
mapk9 (117769257): mitogen-activated protein kinase 9 [K04440; EC 2.7.11.24]
mapk10 (117772227): mitogen-activated protein kinase 10 isoform X1 [K04440; EC 2.7.11.24]
mapk8a (117775780): mitogen-activated protein kinase 8 isoform X1 [K04440; EC 2.7.11.24]
smad1 (117771820): mothers against decapentaplegic homolog 1 [K04676]
rereb (117761427): arginine-glutamic acid dipeptide repeats protein isoform X1 [K05628]
rerea (117764111): arginine-glutamic acid dipeptide repeats protein isoform X1 [K05628]
actb2 (117766264): actin, cytoplasmic 2 [K05692]
117768382: actin, cytoplasmic-like [K05692]
117768383: actin, cytoplasmic-like [K05692]
117768384: actin, cytoplasmic [K05692]
actb1 (117770449): actin, cytoplasmic 1 [K05692]
prkci (117778855): protein kinase C iota type [K06069; EC 2.7.11.13]
pals1a (117756186): MAGUK p55 subfamily member 5-A [K06091]
pals1b (117758217): MAGUK p55 subfamily member 5b isoform X1 [K06091]
pard6a (117762754): partitioning defective 6 homolog alpha [K06093]
pard6b (117765064): partitioning defective 6 homolog beta [K06093]
pard6gb (117770473): par-6 family cell polarity regulator gamma b [K06093]
llgl2 (117753198): lethal(2) giant larvae protein [K06094]
llgl1 (117766394): lethal(2) giant larvae protein [K06094]
si:dkey-92j12.5 (117766325): multiple PDZ domain protein [K06095]
117779379: multiple PDZ domain protein [K06095]
ccne1 (117753752): G1/S-specific cyclin-E1 [K06626]
117770976: G1/S-specific cyclin-E1 [K06626]
ccne2 (117776374): G1/S-specific cyclin-E2 [K06626]
ywhae1 (117772557): tyrosine 3-monooxygenase/tryptophan 5-monooxygenase activation protein, epsilon polypeptide 1 isoform X1 [K06630]
117774551: 14-3-3 protein epsilon-like isoform X1 [K06630]
mob1a (117768507): MOB kinase activator 1 [K06685]
117772185: MOB kinase activator 1 [K06685]
lats2 (117754580): serine/threonine-protein kinase LATS2 [K08791; EC 2.7.11.1]
lats1 (117758579): serine/threonine-protein kinase LATS1 isoform X1 [K08791; EC 2.7.11.1]
csnk1e (117753225): casein kinase I [K08960; EC 2.7.11.1]
117766259: casein kinase I [K08960; EC 2.7.11.1]
tshz3b (117757693): teashirt homolog 3b [K09236]
tshz3a (117763179): LOW QUALITY PROTEIN: teashirt homolog 3 [K09236]
117764656: teashirt homolog 2 [K09236]
tshz1 (117770523): teashirt homolog 1 isoform X1 [K09236]
117776422: teashirt homolog 1-like [K09236]
tead1b (117754968): transcriptional enhancer factor TEF-1 isoform X1 [K09448]
tead3b (117761397): TEA domain family member 3 b isoform X1 [K09448]
117763435: transcriptional enhancer factor TEF-3-like isoform X1 [K09448]
tead1a (117763756): transcriptional enhancer factor TEF-1a [K09448]
tead3a (117764019): transcriptional enhancer factor TEF-5 isoform X1 [K09448]
117767391: Ras association domain-containing protein 2/4 [K09851]
rassf4a (117775948): Ras association domain-containing protein 2/4 [K09851]
tp63 (117760060): tumor protein 63 isoform X1 [K10149]
117760392: disks large protein 1 [K12076]
dlg1b (117778593): disks large protein 1 [K12076]
scrib (117753872): protein scribble [K16175]
117755873: 14-3-3 protein zeta-like [K16197]
ywhaba (117761251): 14-3-3 protein beta/alpha-A [K16197]
117764408: LOW QUALITY PROTEIN: 14-3-3 protein beta/alpha-1-like [K16197]
117770325: 14-3-3 protein zeta-like [K16197]
117776532: 14-3-3 protein beta/alpha-like [K16197]
dchs2 (117760245): protocadherin-16/23 [K16507]
117772910: protocadherin-16/23 [K16507]
dchs1b (117774301): protocadherin-16/23 [K16507]
lix1l (117770324): LIX1-like protein [K16673]
fjx1 (117763580): four-jointed box protein 1 [K16674]
zdhhc14 (117755550): probable palmitoyltransferase ZDHHC14 isoform X1 [K16675; EC 2.3.1.225]
117770394: palmitoyltransferase ZDHHC18-like isoform X1 [K16675; EC 2.3.1.225]
zdhhc18a (117776185): palmitoyltransferase ZDHHC18a isoform X1 [K16675; EC 2.3.1.225]
lpp (117760181): lipoma-prefererred partner [K16676]
limd1b (117770124): lipoma-prefererred partner [K16676]
117757083: LIM domain-containing protein [K16682]
limd1a (117777354): LIM domain-containing protein [K16682]
ajuba (117779295): LIM domain-containing protein [K16682]
nf2a (117767347): neurofibromin 2a (merlin) [K16684]
nf2b (117774255): neurofibromin 2b (merlin) [K16684]
wwc1 (117774830): protein KIBRA [K16685]
sav1 (117756673): scaffold protein salvador [K16686]
yap1 (117773364): transcriptional coactivator YAP1 [K16687]
117774166: transcriptional coactivator YAP1 [K16687]
117752718: discs large protein 5 [K24050]
dlg5a (117775302): discs large protein 5 [K24050]
